One subsystem of Paraburkholderia_fungorum_MAG_03_testmultiplegenomes (TheMEMOLab/SalmonMicrobialGenomeAtlas_SMGA), a genome-scale metabolic model of Paraburkholderia fungorum: 38 reactions and 58 genes.
The model file names no subsystems; reactions are grouped by the subsystem or pathway that their identifiers have in BiGG, VMH, KEGG or MetaCyc, so a group may be only a fragment of its pathway.

1. urea 1 carboxylate amidohydrolase, EC 3.5.1.54
   H2O + 3 H+ + Allophanate → 2 CO2 + 2 Ammonium  (cytosol)
   Genes: Paraburkholderia_fungorum_MAG_03__testmultiplegenomes.RAST.CDS.1489 or (Paraburkholderia_fungorum_MAG_03__testmultiplegenomes.RAST.CDS.3037 and Paraburkholderia_fungorum_MAG_03__testmultiplegenomes.RAST.CDS.3038)

2. L arginine carboxy lyase agmatine forming, EC 4.1.1.19
   H+ + L-Arginine → CO2 + Agmatine  (cytosol)
   Genes: Paraburkholderia_fungorum_MAG_03__testmultiplegenomes.RAST.CDS.2119

3. Agmatine amidinohydrolase, EC 3.5.3.11
   H2O + Agmatine → Putrescine + Urea  (cytosol)
   Genes: Paraburkholderia_fungorum_MAG_03__testmultiplegenomes.RAST.CDS.3487 or Paraburkholderia_fungorum_MAG_03__testmultiplegenomes.RAST.CDS.5464

4. 4 Guanidinobutanoate amidinohydrolase, EC 3.5.3.7
   H2O + 4gubut ⇌ Urea + 4-Aminobutanoate  (cytosol)
   Genes: Paraburkholderia_fungorum_MAG_03__testmultiplegenomes.RAST.CDS.2139

5. 4 Glutamylaminobutanoate amidohydrolase, EC 3.5.1.94
   H2O + Gamma-glutamyl-gamma aminobutyric acid ⇌ L-Glutamate + 4-Aminobutanoate  (cytosol)
   Genes: Paraburkholderia_fungorum_MAG_03__testmultiplegenomes.RAST.CDS.5469

6. ATP L glutamate 5 phosphotransferase, EC 2.7.2.11
   ATP + L-Glutamate → ADP + L-Glutamate 5-phosphate  (cytosol)
   Genes: Paraburkholderia_fungorum_MAG_03__testmultiplegenomes.RAST.CDS.327

7. L glutamate 5 semialdehyde NADP plus 5 oxidoreductase phosphorylating, EC 1.2.1.41
   H+ + NADPH + L-Glutamate 5-phosphate → Phosphate + NADP+ + L-Glutamate 5-semialdehyde  (cytosol)
   Genes: Paraburkholderia_fungorum_MAG_03__testmultiplegenomes.RAST.CDS.4738

8. L Glutamate 5 semialdehyde NAD plus oxidoreductase, EC 1.2.1.88, 1.5.1.12
   H2O + NAD+ + L-Glutamate 5-semialdehyde → 2 H+ + NADH + L-Glutamate  (cytosol)
   Genes: Paraburkholderia_fungorum_MAG_03__testmultiplegenomes.RAST.CDS.2914

9. acetyl CoA L glutamate N acetyltransferase, EC 2.3.1.1
   L-Glutamate + Acetyl-CoA → H+ + CoA + N-Acetyl-L-glutamate  (cytosol)
   Genes: (Paraburkholderia_fungorum_MAG_03__testmultiplegenomes.RAST.CDS.312 or Paraburkholderia_fungorum_MAG_03__testmultiplegenomes.RAST.CDS.1902) or (Paraburkholderia_fungorum_MAG_03__testmultiplegenomes.RAST.CDS.1487 or Paraburkholderia_fungorum_MAG_03__testmultiplegenomes.RAST.CDS.5890 or Paraburkholderia_fungorum_MAG_03__testmultiplegenomes.RAST.CDS.5571 or Paraburkholderia_fungorum_MAG_03__testmultiplegenomes.RAST.CDS.3119) or Paraburkholderia_fungorum_MAG_03__testmultiplegenomes.RAST.CDS.5914

10. N2 Acetyl L ornithine L glutamate N acetyltransferase, EC 2.3.1.35
   L-Glutamate + N2-Acetyl-L-ornithine ⇌ N-Acetyl-L-glutamate + Ornithine  (cytosol)
   Genes: Paraburkholderia_fungorum_MAG_03__testmultiplegenomes.RAST.CDS.312

11. ATP N acetyl L glutamate 5 phosphotransferase, EC 2.7.2.8
   ATP + N-Acetyl-L-glutamate ⇌ ADP + N-Acetyl-L-glutamyl 5-phosphate  (cytosol)
   Genes: Paraburkholderia_fungorum_MAG_03__testmultiplegenomes.RAST.CDS.178

12. N acetyl L glutamate 5 semialdehyde NADP plus 5 oxidoreductase phosphrylating, EC 1.2.1.38
   H+ + NADPH + N-Acetyl-L-glutamyl 5-phosphate → Phosphate + NADP+ + N-Acetyl-L-glutamate 5-semialdehyde  (cytosol)
   Genes: Paraburkholderia_fungorum_MAG_03__testmultiplegenomes.RAST.CDS.3873

13. N2 Acetyl L ornithine 2 oxoglutarate aminotransferase, EC 2.6.1.11
   2-Oxoglutarate + N2-Acetyl-L-ornithine ⇌ L-Glutamate + N-Acetyl-L-glutamate 5-semialdehyde  (cytosol)
   Genes: Paraburkholderia_fungorum_MAG_03__testmultiplegenomes.RAST.CDS.6261

14. N succinyl L glutamate amidohydrolase, EC 3.5.1.96
   H2O + N2-Succinyl-L-glutamate ⇌ L-Glutamate + Succinate  (cytosol)
   Genes: Paraburkholderia_fungorum_MAG_03__testmultiplegenomes.RAST.CDS.5437

15. N2 succinyl L ornithine 2 oxoglutarate 5 aminotransferase, EC 2.6.1.13, 2.6.1.81
   2-Oxoglutarate + N2-Succinyl-L-ornithine ⇌ L-Glutamate + N2-Succinyl-L-glutamate 5-semialdehyde  (cytosol)
   Genes: Paraburkholderia_fungorum_MAG_03__testmultiplegenomes.RAST.CDS.5432

16. N succinyl L glutamate 5 semialdehyde NAD plus oxidoreductase, EC 1.2.1.-, 1.2.1.71
   H2O + NAD+ + N2-Succinyl-L-glutamate 5-semialdehyde → 2 H+ + NADH + N2-Succinyl-L-glutamate  (cytosol)
   Genes: Paraburkholderia_fungorum_MAG_03__testmultiplegenomes.RAST.CDS.5435

17. N2 Acetyl L ornithine amidohydrolase, EC 3.5.1.14, 3.5.1.16
   H2O + N2-Acetyl-L-ornithine ⇌ Acetate + Ornithine  (cytosol)
   Genes: Paraburkholderia_fungorum_MAG_03__testmultiplegenomes.RAST.CDS.5811

18. N acetyl L citrulline amidohydrolase, EC 3.5.1.16
   H2O + Naccitr_L ⇌ Acetate + L-Citrulline  (cytosol)
   Genes: Paraburkholderia_fungorum_MAG_03__testmultiplegenomes.RAST.CDS.5811

19. L ornithine carboxy lyase putrescine forming, EC 4.1.1.17
   H+ + Ornithine → CO2 + Putrescine  (cytosol)
   Genes: Paraburkholderia_fungorum_MAG_03__testmultiplegenomes.RAST.CDS.2119

20. L ornithine ammonia lyase cyclizing L proline forming, EC 4.3.1.12
   Ornithine → Ammonium + L-Proline  (cytosol)
   Genes: Paraburkholderia_fungorum_MAG_03__testmultiplegenomes.RAST.CDS.5605 or Paraburkholderia_fungorum_MAG_03__testmultiplegenomes.RAST.CDS.3764

21. L Proline NAD plus 5 oxidoreductase, EC 1.5.1.2
   NAD+ + L-Proline ⇌ 2 H+ + NADH + 1-Pyrroline-5-carboxylate  (cytosol)
   Genes: Paraburkholderia_fungorum_MAG_03__testmultiplegenomes.RAST.CDS.811

22. L Proline NADP plus 5 oxidoreductase, EC 1.5.1.2
   NADP+ + L-Proline ⇌ 2 H+ + NADPH + 1-Pyrroline-5-carboxylate  (cytosol)
   Genes: Paraburkholderia_fungorum_MAG_03__testmultiplegenomes.RAST.CDS.811

23. Proline dehydrogenase, EC 1.5.99.8
   FAD + L-Proline ⇌ FADH2 + 1-Pyrroline-5-carboxylate  (cytosol)
   Genes: Paraburkholderia_fungorum_MAG_03__testmultiplegenomes.RAST.CDS.5852 or Paraburkholderia_fungorum_MAG_03__testmultiplegenomes.RAST.CDS.2914

24. L Proline 2 oxoglutarate oxygen oxidoreductase 4 hydroxylating, EC 1.14.11.2, 1.14.11.57
   O2 + 2-Oxoglutarate + L-Proline → CO2 + Succinate + Trans 4 Hydroxy L proline  (cytosol)
   Genes: Paraburkholderia_fungorum_MAG_03__testmultiplegenomes.RAST.CDS.5767 or Paraburkholderia_fungorum_MAG_03__testmultiplegenomes.RAST.CDS.761

25. trans 4 Hydroxy L proline 2 epimerase, EC 5.1.1.8
   Trans 4 Hydroxy L proline ⇌ 4hpro_D  (cytosol)
   Genes: Paraburkholderia_fungorum_MAG_03__testmultiplegenomes.RAST.CDS.137

26. cis 4 Hydroxy D proline oxygen oxidoreductase deaminating, EC 1.4.3.3
   O2 + 4hpro_D → H+ + Hydrogen peroxide + 1p4h2cbxl  (cytosol)
   Genes: Paraburkholderia_fungorum_MAG_03__testmultiplegenomes.RAST.CDS.138

27. Carbamoyl phosphate L ornithine carbamoyltransferase, EC 2.1.3.3
   Carbamoyl phosphate + Ornithine → H+ + Phosphate + L-Citrulline  (cytosol)
   Genes: Paraburkholderia_fungorum_MAG_03__testmultiplegenomes.RAST.CDS.6186

28. R03314
   L-Glutamate 5-semialdehyde → H2O + H+ + 1-Pyrroline-5-carboxylate  (cytosol)
   Genes: unknown gene

29. succinyl CoA L arginine N2 succinyltransferase, EC 2.3.1.109
   Succinyl-CoA + L-Arginine → H+ + CoA + N2-Succinyl-L-arginine  (cytosol)
   Genes: Paraburkholderia_fungorum_MAG_03__testmultiplegenomes.RAST.CDS.5433 or Paraburkholderia_fungorum_MAG_03__testmultiplegenomes.RAST.CDS.5434

30. N2 succinyl L arginine iminohydrolase decarboxylating, EC 2.6.1.69, 3.5.3.23
   2 H2O + 2 H+ + N2-Succinyl-L-arginine → CO2 + 2 Ammonium + N2-Succinyl-L-ornithine  (cytosol)
   Genes: Paraburkholderia_fungorum_MAG_03__testmultiplegenomes.RAST.CDS.5436

31. 4 Aminobutyraldehyde NAD plus oxidoreductase, EC 1.2.1.3
   H2O + NADP+ + 4-Aminobutanal → 2 H+ + NADPH + 4-Aminobutanoate  (cytosol)
   Genes: Paraburkholderia_fungorum_MAG_03__testmultiplegenomes.RAST.CDS.3573 or Paraburkholderia_fungorum_MAG_03__testmultiplegenomes.RAST.CDS.2176 or Paraburkholderia_fungorum_MAG_03__testmultiplegenomes.RAST.CDS.6050 or Paraburkholderia_fungorum_MAG_03__testmultiplegenomes.RAST.CDS.3015 or Paraburkholderia_fungorum_MAG_03__testmultiplegenomes.RAST.CDS.5956 or Paraburkholderia_fungorum_MAG_03__testmultiplegenomes.RAST.CDS.5848 or Paraburkholderia_fungorum_MAG_03__testmultiplegenomes.RAST.CDS.1120 or Paraburkholderia_fungorum_MAG_03__testmultiplegenomes.RAST.CDS.6638 or Paraburkholderia_fungorum_MAG_03__testmultiplegenomes.RAST.CDS.6065 or Paraburkholderia_fungorum_MAG_03__testmultiplegenomes.RAST.CDS.4312 or Paraburkholderia_fungorum_MAG_03__testmultiplegenomes.RAST.CDS.6371 or Paraburkholderia_fungorum_MAG_03__testmultiplegenomes.RAST.CDS.4203 or Paraburkholderia_fungorum_MAG_03__testmultiplegenomes.RAST.CDS.5239 or Paraburkholderia_fungorum_MAG_03__testmultiplegenomes.RAST.CDS.5110 or Paraburkholderia_fungorum_MAG_03__testmultiplegenomes.RAST.CDS.5297 or Paraburkholderia_fungorum_MAG_03__testmultiplegenomes.RAST.CDS.3574

32. 1 Pyrroline 4 hydroxy 2 carboxylate aminohydrolase decyclizing, EC 3.5.4.22
   Ammonium + 2 5 Dioxopentanoate → H2O + H+ + 1p4h2cbxl  (cytosol)
   Genes: Paraburkholderia_fungorum_MAG_03__testmultiplegenomes.RAST.CDS.136

33. 4 aminobutanal NAD plus 1 oxidoreductase, EC 1.2.1.-, 1.2.1.19, 1.2.1.3
   H2O + NAD+ + 4-Aminobutanal → 2 H+ + NADH + 4-Aminobutanoate  (cytosol)
   Genes: Paraburkholderia_fungorum_MAG_03__testmultiplegenomes.RAST.CDS.3573 or Paraburkholderia_fungorum_MAG_03__testmultiplegenomes.RAST.CDS.5848 or Paraburkholderia_fungorum_MAG_03__testmultiplegenomes.RAST.CDS.5956 or Paraburkholderia_fungorum_MAG_03__testmultiplegenomes.RAST.CDS.2176 or Paraburkholderia_fungorum_MAG_03__testmultiplegenomes.RAST.CDS.3015 or Paraburkholderia_fungorum_MAG_03__testmultiplegenomes.RAST.CDS.6050 or Paraburkholderia_fungorum_MAG_03__testmultiplegenomes.RAST.CDS.6638 or Paraburkholderia_fungorum_MAG_03__testmultiplegenomes.RAST.CDS.1120 or Paraburkholderia_fungorum_MAG_03__testmultiplegenomes.RAST.CDS.4312 or Paraburkholderia_fungorum_MAG_03__testmultiplegenomes.RAST.CDS.6065 or Paraburkholderia_fungorum_MAG_03__testmultiplegenomes.RAST.CDS.5239 or Paraburkholderia_fungorum_MAG_03__testmultiplegenomes.RAST.CDS.4203 or Paraburkholderia_fungorum_MAG_03__testmultiplegenomes.RAST.CDS.6371 or Paraburkholderia_fungorum_MAG_03__testmultiplegenomes.RAST.CDS.5110 or Paraburkholderia_fungorum_MAG_03__testmultiplegenomes.RAST.CDS.3574 or Paraburkholderia_fungorum_MAG_03__testmultiplegenomes.RAST.CDS.5297

34. D Proline oxygen oxidoreductase, EC 1.4.3.3
   O2 + D-Proline → H+ + Hydrogen peroxide + 1-Pyrroline-2-carboxylate  (cytosol)
   Genes: Paraburkholderia_fungorum_MAG_03__testmultiplegenomes.RAST.CDS.138

35. Creatinine iminohydrolase, EC 3.5.4.1, 3.5.4.21
   H2O + H+ + Creatinine ⇌ Ammonium + methhydntn  (cytosol)
   Genes: Paraburkholderia_fungorum_MAG_03__testmultiplegenomes.RAST.CDS.1886 or Paraburkholderia_fungorum_MAG_03__testmultiplegenomes.RAST.CDS.1918

36. 4 Guanidinobutanamide amidohydrolase, EC 3.5.1.4
   H2O + 4 Guanidinobutanamide → Ammonium + 4gubut  (cytosol)
   Genes: Paraburkholderia_fungorum_MAG_03__testmultiplegenomes.RAST.CDS.398

37. R07417, EC 1.2.1.-
   H2O + NAD+ + Gamma-glutamyl-gamma-butyraldehyde → 2 H+ + NADH + Gamma-glutamyl-gamma aminobutyric acid  (cytosol)
   Genes: Paraburkholderia_fungorum_MAG_03__testmultiplegenomes.RAST.CDS.5465

38. R07418, EC 1.2.1.-
   H2O + NADP+ + Gamma-glutamyl-gamma-butyraldehyde → 2 H+ + NADPH + Gamma-glutamyl-gamma aminobutyric acid  (cytosol)
   Genes: Paraburkholderia_fungorum_MAG_03__testmultiplegenomes.RAST.CDS.5465

Genes: Paraburkholderia_fungorum_MAG_03__testmultiplegenomes.RAST.CDS.1489, Paraburkholderia_fungorum_MAG_03__testmultiplegenomes.RAST.CDS.3037, Paraburkholderia_fungorum_MAG_03__testmultiplegenomes.RAST.CDS.3038, Paraburkholderia_fungorum_MAG_03__testmultiplegenomes.RAST.CDS.327, Paraburkholderia_fungorum_MAG_03__testmultiplegenomes.RAST.CDS.2914, Paraburkholderia_fungorum_MAG_03__testmultiplegenomes.RAST.CDS.312, Paraburkholderia_fungorum_MAG_03__testmultiplegenomes.RAST.CDS.1902, Paraburkholderia_fungorum_MAG_03__testmultiplegenomes.RAST.CDS.1487, Paraburkholderia_fungorum_MAG_03__testmultiplegenomes.RAST.CDS.5890, Paraburkholderia_fungorum_MAG_03__testmultiplegenomes.RAST.CDS.5571, Paraburkholderia_fungorum_MAG_03__testmultiplegenomes.RAST.CDS.3119, Paraburkholderia_fungorum_MAG_03__testmultiplegenomes.RAST.CDS.5914, Paraburkholderia_fungorum_MAG_03__testmultiplegenomes.RAST.CDS.5437, Paraburkholderia_fungorum_MAG_03__testmultiplegenomes.RAST.CDS.2119, Paraburkholderia_fungorum_MAG_03__testmultiplegenomes.RAST.CDS.5811, Paraburkholderia_fungorum_MAG_03__testmultiplegenomes.RAST.CDS.5605, Paraburkholderia_fungorum_MAG_03__testmultiplegenomes.RAST.CDS.3764, Paraburkholderia_fungorum_MAG_03__testmultiplegenomes.RAST.CDS.5433, Paraburkholderia_fungorum_MAG_03__testmultiplegenomes.RAST.CDS.5434, Paraburkholderia_fungorum_MAG_03__testmultiplegenomes.RAST.CDS.3487, Paraburkholderia_fungorum_MAG_03__testmultiplegenomes.RAST.CDS.5464, Paraburkholderia_fungorum_MAG_03__testmultiplegenomes.RAST.CDS.811, Paraburkholderia_fungorum_MAG_03__testmultiplegenomes.RAST.CDS.5767, Paraburkholderia_fungorum_MAG_03__testmultiplegenomes.RAST.CDS.761, Paraburkholderia_fungorum_MAG_03__testmultiplegenomes.RAST.CDS.6186, Paraburkholderia_fungorum_MAG_03__testmultiplegenomes.RAST.CDS.3573, Paraburkholderia_fungorum_MAG_03__testmultiplegenomes.RAST.CDS.2176, Paraburkholderia_fungorum_MAG_03__testmultiplegenomes.RAST.CDS.6050, Paraburkholderia_fungorum_MAG_03__testmultiplegenomes.RAST.CDS.3015, Paraburkholderia_fungorum_MAG_03__testmultiplegenomes.RAST.CDS.5956, Paraburkholderia_fungorum_MAG_03__testmultiplegenomes.RAST.CDS.5848, Paraburkholderia_fungorum_MAG_03__testmultiplegenomes.RAST.CDS.1120, Paraburkholderia_fungorum_MAG_03__testmultiplegenomes.RAST.CDS.6638, Paraburkholderia_fungorum_MAG_03__testmultiplegenomes.RAST.CDS.6065, Paraburkholderia_fungorum_MAG_03__testmultiplegenomes.RAST.CDS.4312, Paraburkholderia_fungorum_MAG_03__testmultiplegenomes.RAST.CDS.6371, Paraburkholderia_fungorum_MAG_03__testmultiplegenomes.RAST.CDS.4203, Paraburkholderia_fungorum_MAG_03__testmultiplegenomes.RAST.CDS.5239, Paraburkholderia_fungorum_MAG_03__testmultiplegenomes.RAST.CDS.5110, Paraburkholderia_fungorum_MAG_03__testmultiplegenomes.RAST.CDS.5297, Paraburkholderia_fungorum_MAG_03__testmultiplegenomes.RAST.CDS.3574, Paraburkholderia_fungorum_MAG_03__testmultiplegenomes.RAST.CDS.2139, Paraburkholderia_fungorum_MAG_03__testmultiplegenomes.RAST.CDS.136, Paraburkholderia_fungorum_MAG_03__testmultiplegenomes.RAST.CDS.6261, Paraburkholderia_fungorum_MAG_03__testmultiplegenomes.RAST.CDS.178, Paraburkholderia_fungorum_MAG_03__testmultiplegenomes.RAST.CDS.138, Paraburkholderia_fungorum_MAG_03__testmultiplegenomes.RAST.CDS.1886, Paraburkholderia_fungorum_MAG_03__testmultiplegenomes.RAST.CDS.1918, Paraburkholderia_fungorum_MAG_03__testmultiplegenomes.RAST.CDS.398, Paraburkholderia_fungorum_MAG_03__testmultiplegenomes.RAST.CDS.137, Paraburkholderia_fungorum_MAG_03__testmultiplegenomes.RAST.CDS.4738, Paraburkholderia_fungorum_MAG_03__testmultiplegenomes.RAST.CDS.3873, Paraburkholderia_fungorum_MAG_03__testmultiplegenomes.RAST.CDS.5436, Paraburkholderia_fungorum_MAG_03__testmultiplegenomes.RAST.CDS.5432, Paraburkholderia_fungorum_MAG_03__testmultiplegenomes.RAST.CDS.5435, Paraburkholderia_fungorum_MAG_03__testmultiplegenomes.RAST.CDS.5465, Paraburkholderia_fungorum_MAG_03__testmultiplegenomes.RAST.CDS.5469, Paraburkholderia_fungorum_MAG_03__testmultiplegenomes.RAST.CDS.5852

Subsystem: Arginine and proline metabolism